MapMan bin: Protein biosynthesis > translation elongation > eEF2 mRNA-translocation factor activity > regulatory eEF2 diphthamide-modification > diphthamide synthetase (DPH6)
Species: Spirodela polyrhiza
Database: MapMan bin assignment (PLAZA 5.0)
Identifier: 17.5.2.2.6
Parent bin: Protein biosynthesis > translation elongation > eEF2 mRNA-translocation factor activity > regulatory eEF2 diphthamide-modification

Genes assigned to this bin (1):
- Spipo24G0030600
